One subsystem of Bipolaris_sorokiniana_COBRApy_compatible (JorgeAEP/JorgeEspejel_MasterThesis), a genome-scale metabolic model of Bipolaris sorokiniana: 55 reactions and 63 genes.

- 2 trans,trans-Farnesyl diphosphate <=> Diphosphate + Presqualene diphosphate in the system. farnesyl-diphosphate:farnesyl-diphosphate farnesyltransferase (EC 2.5.1.21, 2.5.1.96, 2.5.1.103), encoded by COCSADRAFT_35564. Included by getKEGGModelForOrganism (using HMMs)
- NADPH + H+ + Presqualene diphosphate <=> NADP+ + Diphosphate + Squalene in the system. presqualene-diphosphate diphosphate-lyase (reducing, squalene-forming) (EC 1.3.1.96, 2.5.1.21), encoded by COCSADRAFT_35564. Included by getKEGGModelForOrganism (using HMMs)
- Oxygen + Squalene + [Reduced NADPH---hemoprotein reductase] <=> H2O + (S)-2,3-Epoxysqualene + [Oxidized NADPH---hemoprotein reductase] in the system. squalene,NADPH-hemoprotein:oxygen oxidoreductase (2,3-epoxidizing) (EC 1.14.14.17), encoded by COCSADRAFT_37658. Included by getKEGGModelForOrganism (using HMMs)
- (S)-2,3-Epoxysqualene <=> Lanosterol in the system. (S)-2,3-epoxysqualene mutase (cyclizing, lanosterol-forming) (EC 5.4.99.7), encoded by COCSADRAFT_197124 or COCSADRAFT_179689. Included by getKEGGModelForOrganism (using HMMs)
- NADPH + H+ + Lanosterol <=> NADP+ + 24,25-Dihydrolanosterol in the system. lanosterol delta24-reductase (EC 1.3.1.72), encoded by COCSADRAFT_41567 or COCSADRAFT_40410 or COCSADRAFT_198537. Included by getKEGGModelForOrganism (using HMMs)
- 3 Oxygen + Lanosterol + 3 [Reduced NADPH---hemoprotein reductase] <=> 4 H2O + Formate + 3 [Oxidized NADPH---hemoprotein reductase] + 4,4-Dimethyl-5alpha-cholesta-8,14,24-trien-3beta-ol in the system. lanosterol,[reduced NADPH---hemoprotein reductase]:oxygen oxidoreductase (14-methyl cleaving) (EC 1.14.14.154), encoded by COCSADRAFT_38642. Included by getKEGGModelForOrganism (using HMMs)
- 3 Oxygen + Obtusifoliol + 3 [Reduced NADPH---hemoprotein reductase] <=> 4 H2O + Formate + 3 [Oxidized NADPH---hemoprotein reductase] + 4alpha-Methyl-5alpha-ergosta-8,14,24(28)-trien-3beta-ol in the system. obtusifoliol,[reduced NADPH---hemoprotein reductase]:oxygen oxidoreductase (14-methyl cleaving) (EC 1.14.14.154), encoded by COCSADRAFT_38642. Included by getKEGGModelForOrganism (using HMMs)
- 3 Oxygen + 6 H+ + 6 Reduced ferredoxin + Lanosterol <=> 4 H2O + Formate + 6 Oxidized ferredoxin + 4,4-Dimethyl-5alpha-cholesta-8,14,24-trien-3beta-ol in the system. lanosterol,reduced ferredoxin:oxygen oxidoreductase (14-methyl cleaving) (EC 1.14.15.36), encoded by COCSADRAFT_38642. Included by getKEGGModelForOrganism (using HMMs)
- NADP+ + 14-Demethyllanosterol <=> NADPH + H+ + 4,4-Dimethyl-5alpha-cholesta-8,14,24-trien-3beta-ol in the system. 4,4-dimethyl-5a-cholesta-8,24-dien-3b-ol:NADP+ D14-oxidoreductase (EC 1.3.1.70), encoded by COCSADRAFT_203750. Included by getKEGGModelForOrganism (using HMMs)
- H2O + Calcidiol + [Oxidized NADPH---hemoprotein reductase] <=> Oxygen + [Reduced NADPH---hemoprotein reductase] + Vitamin D3 in the system. calciol,NADPH-hemoprotein reductase:oxygen oxidoreductase (25-hydroxylating) (EC 1.14.14.24), encoded by COCSADRAFT_90707 or COCSADRAFT_144700 or COCSADRAFT_81362 or COCSADRAFT_241315 or COCSADRAFT_170769 or COCSADRAFT_38535 or COCSADRAFT_349154 or COCSADRAFT_200558. Included by getKEGGModelForOrganism (using HMMs)
- NADPH + H+ + 4alpha-Methyl-5alpha-ergosta-8,14,24(28)-trien-3beta-ol <=> NADP+ + 4alpha-Methylfecosterol in the system. rxn07314 (EC 1.3.1.70), encoded by COCSADRAFT_203750. Included by getKEGGModelForOrganism (using HMMs)
- 4alpha-Methylfecosterol <=> 24-Methylenelophenol in the system. rxn07315 (EC 5.3.3.5), encoded by COCSADRAFT_103550. Included by getKEGGModelForOrganism (using HMMs)
- S-Adenosyl-L-methionine + 24-Methylenelophenol <=> S-Adenosyl-L-homocysteine + 24-Ethylidenelophenol in the system. S-adenosyl-L-methionine:24-methylenelophenol C-methyltransferase (EC 2.1.1.143), encoded by COCSADRAFT_39890. Included by getKEGGModelForOrganism (using HMMs)
- S-Adenosyl-L-methionine + Zymosterol <=> S-Adenosyl-L-homocysteine + Fecosterol in the system. S-adenosyl-L-methionine:zymosterol C-methyltransferase (EC 2.1.1.41), encoded by COCSADRAFT_39890. Included by getKEGGModelForOrganism (using HMMs)
- S-Adenosyl-L-methionine + Cycloartenol <=> S-Adenosyl-L-homocysteine + 24-Methylidenecycloartanol in the system. rxn07312 (EC 2.1.1.41), encoded by COCSADRAFT_39890. Included by getKEGGModelForOrganism (using HMMs)
- 3 Oxygen + 6 H+ + 6 Ferrocytochrome b5 + 24-Methylidenecycloartanol <=> 4 H2O + 6 Ferricytochrome b5 + 3beta-Hydroxy-4beta,14alpha-dimethyl-9beta,19-cyclo-5alpha-ergost-24(24(1))-en-4alpha-carboxylate in the system. 24-methylidenecycloartanol,ferrocytochrome-b5:oxygen oxidoreductase (C-4alpha-methyl-hydroxylating) (EC 1.14.18.10), encoded by COCSADRAFT_163448. Included by getKEGGModelForOrganism (using HMMs)
- Oxygen + 2 H+ + 2 Ferrocytochrome b5 + Lathosterol <=> 2 H2O + 2 Ferricytochrome b5 + 7-Dehydrocholesterol in the system. lathosterol,ferrocytochrome b5:oxygen oxidoreductase 5,6-dehydrogenating (EC 1.14.19.20), encoded by COCSADRAFT_111459 or COCSADRAFT_182796. Included by getKEGGModelForOrganism (using HMMs)
- Oxygen + 2 H+ + 2 Ferrocytochrome b5 + Delta7-Avenasterol <=> 2 H2O + 2 Ferricytochrome b5 + 5-Dehydroavenasterol in the system. delta7-avenasterol,ferrocytochrome b5:oxygen oxidoreductase 5,6-dehydrogenating (EC 1.14.19.20), encoded by COCSADRAFT_111459 or COCSADRAFT_182796. Included by getKEGGModelForOrganism (using HMMs)
- Oxygen + 2 H+ + 2 Ferrocytochrome b5 + Episterol <=> 2 H2O + 2 Ferricytochrome b5 + 5-Dehydroepisterol in the system. episterol,ferrocytochrome b5:oxygen oxidoreductase 5,6-dehydrogenating (EC 1.14.19.20), encoded by COCSADRAFT_111459 or COCSADRAFT_182796. Included by getKEGGModelForOrganism (using HMMs)
- 3 Oxygen + 6 H+ + 6 Ferrocytochrome b5 + 14-Demethyllanosterol <=> 4 H2O + 6 Ferricytochrome b5 + 4alpha-Methylzymosterol-4-carboxylate in the system. 14-demethyllanosterol,ferrocytochrome-b5:oxygen oxidoreductase (hydroxylating) (EC 1.14.18.9), encoded by COCSADRAFT_163448. Included by getKEGGModelForOrganism (using HMMs)
- 3 Oxygen + 6 H+ + 6 Ferrocytochrome b5 + 24-Methylenelophenol <=> 4 H2O + 6 Ferricytochrome b5 + 3beta-Hydroxyergosta-7,24(24(1))-dien-4alpha-carboxylate in the system. 24-methylenelophenol,ferrocytochrome-b5:oxygen oxidoreductase (C-4alpha-methyl-hydroxylating) (EC 1.14.18.11), encoded by COCSADRAFT_163448. Included by getKEGGModelForOrganism (using HMMs)
- 3 Oxygen + 6 H+ + 6 Ferrocytochrome b5 + 24-Ethylidenelophenol <=> 4 H2O + 6 Ferricytochrome b5 + 4alpha-Carboxy-stigmasta-7,24(24(1))-dien-3beta-ol in the system. 24-ethylidenelophenol,ferrocytochrome-b5:oxygen oxidoreductase (C-4alpha-methyl-hydroxylating) (EC 1.14.18.11), encoded by COCSADRAFT_163448. Included by getKEGGModelForOrganism (using HMMs)
- 3 Oxygen + 6 H+ + 6 Ferrocytochrome b5 + 4alpha-Methylzymosterol <=> 4 H2O + 6 Ferricytochrome b5 + 4alpha-Carboxy-5alpha-cholesta-8,24-dien-3beta-ol in the system. 4alpha-methylzymosterol,ferrocytochrome-b5:oxygen oxidoreductase (hydroxylating) (EC 1.14.18.9), encoded by COCSADRAFT_163448. Included by getKEGGModelForOrganism (using HMMs)
- NADP+ + 4alpha-Carboxy-5alpha-cholesta-8,24-dien-3beta-ol <=> NADPH + CO2 + H+ + Zymosterone in the system. 4alpha-carboxy-5alpha-cholesta-8,24-dien-3beta-ol:NADP+ 3-oxidoreductase (decarboxylating) (EC 1.1.1.170), encoded by COCSADRAFT_145696. Included by getKEGGModelForOrganism (using HMMs)
- NADPH + H+ + Zymosterone <=> NADP+ + Zymosterol in the system. zymosterol:NADP+ 3-oxidoreductase (EC 1.1.1.270), encoded by COCSADRAFT_32948. Included by getKEGGModelForOrganism (using HMMs)
- Zymosterol <=> 5alpha-Cholesta-7,24-dien-3beta-ol in the system. delta8,24-cholestadien-3beta-ol delta7-delta8-isomerase (EC 5.3.3.5), encoded by COCSADRAFT_103550. Included by getKEGGModelForOrganism (using HMMs)
- NADP+ + Lathosterol <=> NADPH + H+ + 5alpha-Cholesta-7,24-dien-3beta-ol in the system. lanosterol D24-reductase (EC 1.3.1.72), encoded by COCSADRAFT_41567 or COCSADRAFT_40410 or COCSADRAFT_198537. Included by getKEGGModelForOrganism (using HMMs)
- NADPH + H+ + Zymosterol <=> NADP+ + 5alpha-Cholest-8-en-3beta-ol in the system. rxn03007 (EC 1.3.1.72), encoded by COCSADRAFT_41567 or COCSADRAFT_40410 or COCSADRAFT_198537. Included by getKEGGModelForOrganism (using HMMs)
- Lathosterol <=> 5alpha-Cholest-8-en-3beta-ol in the system. 5alpha-cholest-7-en-3beta-ol delta7-delta8-isomerase (EC 5.3.3.5), encoded by COCSADRAFT_103550. Included by getKEGGModelForOrganism (using HMMs)
- NAD+ + 4alpha-Carboxy-stigmasta-7,24(24(1))-dien-3beta-ol <=> NADH + CO2 + H+ + Avenastenone in the system. 4alpha-carboxy-stigmasta-7,24(24(1))-dien-3beta-ol:NAD+ 3-oxidoreductase (decarboxylating) (EC 1.1.1.418), encoded by COCSADRAFT_145696 or COCSADRAFT_162726. Included by getKEGGModelForOrganism (using HMMs)
- NAD+ + 3beta-Hydroxyergosta-7,24(24(1))-dien-4alpha-carboxylate <=> NADH + CO2 + H+ + Episterone in the system. 3beta-hydroxyergosta-7,24(24(1))-dien-4alpha-carboxylate:NAD+ 3-oxidoreductase (decarboxylating) (EC 1.1.1.418), encoded by COCSADRAFT_145696 or COCSADRAFT_162726. Included by getKEGGModelForOrganism (using HMMs)
- NADP+ + 4alpha-Methylzymosterol-4-carboxylate <=> NADPH + CO2 + H+ + 3-Keto-4-methylzymosterol in the system. rxn07325 (EC 1.1.1.170), encoded by COCSADRAFT_145696. Included by getKEGGModelForOrganism (using HMMs)
- NADPH + H+ + 3-Keto-4-methylzymosterol <=> NADP+ + 4alpha-Methylzymosterol in the system. 4alpha-methylzymosterol:NADP+ 3-oxidoreductase (EC 1.1.1.270), encoded by COCSADRAFT_32948. Included by getKEGGModelForOrganism (using HMMs)
- 5-Dehydroepisterol <=> 24-Methylenecholesterol in the system. rxn07323 (EC 1.3.1.21), encoded by COCSADRAFT_203750. Included by getKEGGModelForOrganism (using HMMs)
- NADPH + H+ + 24-Methylenecholesterol <=> NADP+ + Campesterol in the system. rxn07324 (EC 1.3.1.-), encoded by COCSADRAFT_41567 or COCSADRAFT_40410 or COCSADRAFT_198537. Included by getKEGGModelForOrganism (using HMMs)
- NADPH + H+ + 24-Methylenecholesterol <=> NADP+ + 24-epi-Campesterol in the system. R11096 (EC 1.3.1.-), encoded by COCSADRAFT_41567 or COCSADRAFT_40410 or COCSADRAFT_198537. Included by getKEGGModelForOrganism (using HMMs)
- NADPH + Oxygen + H+ + 24-epi-Campesterol <=> 2 H2O + NADP+ + Brassicasterol in the system. 24-epi-campesterol,NADPH:oxygen oxidoreductase (22,23-dehydrogenating) (EC 1.14.19.41), encoded by COCSADRAFT_221542. Included by getKEGGModelForOrganism (using HMMs)
- NADPH + Oxygen + H+ + 5-Dehydroepisterol <=> 2 H2O + NADP+ + Ergosta-5,7,22,24(28)-tetraen-3beta-ol in the system. ergosta-5,7,24(28)-trien-3beta-ol,NADPH:oxygen oxidoreductase (22,23-dehydrogenating) (EC 1.14.19.41), encoded by COCSADRAFT_221542. Included by getKEGGModelForOrganism (using HMMs)
- NADP+ + Ergosterol <=> NADPH + H+ + Ergosta-5,7,22,24(28)-tetraen-3beta-ol in the system. ergosterol:NADP+ Delta24(24(1))-oxidoreductase (EC 1.3.1.71), encoded by COCSADRAFT_159355. Included by getKEGGModelForOrganism (using HMMs)
- 5-Dehydroavenasterol <=> Isofucosterol in the system. rxn07318 (EC 1.3.1.21), encoded by COCSADRAFT_203750. Included by getKEGGModelForOrganism (using HMMs)
- NADPH + H+ + Isofucosterol <=> NADP+ + beta-Sitosterol in the system. rxn07319 (EC 1.3.1.-), encoded by COCSADRAFT_41567 or COCSADRAFT_40410 or COCSADRAFT_198537. Included by getKEGGModelForOrganism (using HMMs)
- NADPH + Oxygen + H+ + beta-Sitosterol <=> 2 H2O + NADP+ + Stigmasterol in the system. beta-sitosterol,NADPH:oxygen oxidoreductase (22,23-dehydrogenating) (EC 1.14.19.41), encoded by COCSADRAFT_221542. Included by getKEGGModelForOrganism (using HMMs)
- NAD+ + Cholesterol <=> NADH + H+ + 7-Dehydrocholesterol in the system. cholesterol:NAD+ delta7-oxidoreductase (EC 1.3.1.21), encoded by COCSADRAFT_203750. Included by getKEGGModelForOrganism (using HMMs)
- NADP+ + Cholesterol <=> NADPH + H+ + 7-Dehydrocholesterol in the system. cholesterol:NADP+ delta7-oxidoreductase (EC 1.3.1.21), encoded by COCSADRAFT_203750. Included by getKEGGModelForOrganism (using HMMs)
- NADPH + H+ + 7-Dehydrodesmosterol <=> NADP+ + 7-Dehydrocholesterol in the system. rxn11682 (EC 1.3.1.72), encoded by COCSADRAFT_41567 or COCSADRAFT_40410 or COCSADRAFT_198537. Included by getKEGGModelForOrganism (using HMMs)
- NAD+ + 3beta-Hydroxy-4beta,14alpha-dimethyl-9beta,19-cyclo-5alpha-ergost-24(24(1))-en-4alpha-carboxylate <=> NADH + CO2 + H+ + Cycloeucalenone in the system. 3beta-hydroxy-4beta,14alpha-dimethyl-9beta,19-cyclo-5alpha-ergost-24(24(1))-en-4alpha-carboxylate:NAD+ 3-oxidoreductase (decarboxylating) (EC 1.1.1.418), encoded by COCSADRAFT_145696 or COCSADRAFT_162726. Included by getKEGGModelForOrganism (using HMMs)
- Fecosterol <=> Episterol in the system. C-8 sterol isomerase, encoded by COCSADRAFT_22073. Included by getKEGGModelForOrganism (using HMMs)
- (S)-2,3-Epoxysqualene <=> Cycloartenol in the system. (S)-2,3-epoxysqualene mutase (cyclizing, cycloartenol-forming) (EC 5.4.99.8), encoded by COCSADRAFT_197124 or COCSADRAFT_179689. Included by getKEGGModelForOrganism (using HMMs)
- Oxygen + 2 H+ + 2 Reduced adrenal ferredoxin + Calcidiol <=> H2O + Oxidized adrenal ferredoxin + Calcitriol in the system. calcidiol,adrenodoxin:oxygen oxidoreductase (1-hydroxylating) (EC 1.14.15.18), encoded by COCSADRAFT_99931 or COCSADRAFT_143540 or COCSADRAFT_37040 or COCSADRAFT_40532 or COCSADRAFT_188512 or COCSADRAFT_34883 or COCSADRAFT_185915 or COCSADRAFT_149435 or COCSADRAFT_341790 or COCSADRAFT_176329 or COCSADRAFT_197249 or COCSADRAFT_135263. Included by getKEGGModelForOrganism (using HMMs)
- Oxygen + 2 H+ + 2 Reduced adrenal ferredoxin + Calcitriol <=> H2O + 2 Oxidized adrenal ferredoxin + Calcitetrol in the system. calcitriol,adrenodoxin:oxygen oxidoreductase (24-hydroxylating) (EC 1.14.15.16), encoded by COCSADRAFT_144700 or COCSADRAFT_99931 or COCSADRAFT_37688 or COCSADRAFT_143540 or COCSADRAFT_37040 or COCSADRAFT_40532 or COCSADRAFT_188512 or COCSADRAFT_34883 or COCSADRAFT_185915 or COCSADRAFT_149435 or COCSADRAFT_155635 or COCSADRAFT_127348 or COCSADRAFT_358756 or COCSADRAFT_176329 or COCSADRAFT_342924 or COCSADRAFT_197249 or COCSADRAFT_165318 or COCSADRAFT_42029. Included by getKEGGModelForOrganism (using HMMs)
- Oxygen + 2 H+ + 2 Reduced adrenal ferredoxin + Calcidiol <=> H2O + 2 Oxidized adrenal ferredoxin + Secalciferol in the system. calcidiol,adrenodoxin:oxygen oxidoreductase (24-hydroxylating) (EC 1.14.15.16), encoded by COCSADRAFT_144700 or COCSADRAFT_99931 or COCSADRAFT_37688 or COCSADRAFT_143540 or COCSADRAFT_37040 or COCSADRAFT_40532 or COCSADRAFT_188512 or COCSADRAFT_34883 or COCSADRAFT_185915 or COCSADRAFT_149435 or COCSADRAFT_155635 or COCSADRAFT_127348 or COCSADRAFT_358756 or COCSADRAFT_176329 or COCSADRAFT_342924 or COCSADRAFT_197249 or COCSADRAFT_165318 or COCSADRAFT_42029. Included by getKEGGModelForOrganism (using HMMs)
- NADPH + H+ + 14-Demethyllanosterol <=> NADP+ + 4,4-Dimethyl-5alpha-cholesta-8-en-3beta-ol in the system. rxn11681 (EC 1.3.1.72), encoded by COCSADRAFT_41567 or COCSADRAFT_40410 or COCSADRAFT_198537. Included by getKEGGModelForOrganism (using HMMs)
- NADP+ + Cholesterol <=> NADPH + H+ + Desmosterol in the system. cholesterol:NADP+ Delta24-oxidoreductase (EC 1.3.1.72), encoded by COCSADRAFT_41567 or COCSADRAFT_40410 or COCSADRAFT_198537. Included by getKEGGModelForOrganism (using HMMs)
- Acyl-CoA + Cholesterol <=> CoA + Cholesterol ester in the system. acyl-CoA:cholesterol O-acyltransferase (EC 2.3.1.26), encoded by COCSADRAFT_158622 or COCSADRAFT_244117. Included by getKEGGModelForOrganism (using HMMs)
- H2O + Cholesterol ester => Fatty acid + Cholesterol in the system. cholesterol ester acylhydrolase (EC 3.1.1.13), encoded by COCSADRAFT_137300 or COCSADRAFT_192686 or COCSADRAFT_308058 or COCSADRAFT_38350 or COCSADRAFT_176180 or COCSADRAFT_176311 or COCSADRAFT_147100 or COCSADRAFT_344703 or COCSADRAFT_112751 or COCSADRAFT_329074 or COCSADRAFT_203020 or COCSADRAFT_78883 or COCSADRAFT_71994 or COCSADRAFT_309890. Included by getKEGGModelForOrganism (using HMMs)

Subsystem: Steroid biosynthesis